CTP biosynthesis via de novo pathway in Trichophyton equinum CBS 127.97

Class: Pyrimidine metabolism. Proteins placed by automatic annotation (unreviewed entries).

Sub-pathway: CTP from UDP
Step 2 of 2: CTP synthase (glutamine hydrolyzing) (EC 6.3.4.2). Genes: TEQG_06371 (F2PZR9)
  UTP + L-glutamine + ATP + H2O = CTP + L-glutamate + ADP + phosphate + 2 H(+) [RHEA:26426]
